Organism: Solanum tuberosum
Source: MapMan bin assignment (PLAZA 5.0)

Genes assigned to this bin (1):
- LOC102599267 (protein SIEL)

MapMan bin: RNA processing > RNA 3'-end processing > snRNA maturation > DSP snRNA processing complex > component DSP3/SIEL
Identifier: 16.3.2.1.3
Parent bin: RNA processing > RNA 3'-end processing > snRNA maturation > DSP snRNA processing complex
